Clusters of the STRING functional association network
Organism: Bacillus cereus ATCC 14579

Mixed, incl. tRNA 3-trailer cleavage, and Ferrous iron binding: BC_0687, BC_1084, BC_1085, BC_1087, BC_1089, BC_1787, BC_3453, BC_3454, rnz, BC_4139
Mixed, incl. Metallo-beta-lactamase, and Ferrous iron binding: BC_1787, BC_3453, BC_3454, rnz, BC_4139
Mixed, incl. tRNA 3-trailer cleavage, and Heme transport: BC_0687, BC_1084, BC_1085, BC_1087, BC_1089
Mixed, incl. Hydroxylation, and Transcriptional regulator C-terminal region: dhaS, BC_5087, BC_5094, BC_5095, BC_5096, BC_5102
Mixed, incl. Uncharacterised 5xTM membrane BCR, YitT family COG1284, and cAMP metabolic process: BC_0205, BC_0603, BC_0604, BC_0605, BC_1159, BC_1160, prsA2, BC_1162, BC_1163, BC_1530, BC_2067, BC_2876, BC_3229, BC_3230, BC_4280, BC_4633, BC_4670, BC_4671, BC_4796, dacB, BC_5014, BC_5015, BC_5017, BC_5018
Mixed, incl. Uncharacterised 5xTM membrane BCR, YitT family COG1284, and cAMP metabolic process: prsA2, BC_1162, BC_1163, BC_1530, BC_2067, BC_3229, BC_3230, BC_4280, BC_4633, BC_4670, BC_4671, BC_4796, dacB, BC_5014, BC_5015, BC_5017, BC_5018
Uncharacterised 5xTM membrane BCR, YitT family COG1284, and cAMP metabolic process: prsA2, BC_1162, BC_1163, BC_1530, BC_2067, BC_3229, BC_3230, BC_4280, BC_4633, BC_4796, dacB
Uncharacterised 5xTM membrane BCR, YitT family COG1284: BC_1530, BC_2067, BC_4280, BC_4633, BC_4796
Mixed, incl. SNARE associated Golgi protein, and Ribosomal protein S1-like RNA-binding domain: BC_0205, BC_0603, BC_0604, BC_0605, BC_1159, BC_1160, BC_2876
Mixed, incl. Virion, and Oxidoreductase activity, acting on NAD(P)H, nitrogenous group as acceptor: BC_0387, BC_0389, BC_0390, BC_0391, BC_0392, BC_0394, BC_1105, BC_1106, BC_1107, BC_1108, BC_1109, BC_1558, BC_1559, BC_1560, BC_1561, BC_1692, BC_1948, BC_1949, BC_1950, BC_1951, BC_1952, BC_3390, BC_3534, BC_3535, BC_3583, BC_4384, BC_4794
Mixed, incl. Virion, and O-methyltransferase domain: BC_0389, BC_0390, BC_0391, BC_0392, BC_0394, BC_1105, BC_1106, BC_1107, BC_1108, BC_1109, BC_1558, BC_1559, BC_1560, BC_1561, BC_3534, BC_3535, BC_3583, BC_4794
Mixed, incl. Virion, and O-methyltransferase domain: BC_0389, BC_0390, BC_0391, BC_0392, BC_0394, BC_1558, BC_1559, BC_1560, BC_1561, BC_3534, BC_3535, BC_3583, BC_4794
Virion, and Transferase activity, transferring alkyl or aryl (other than methyl) groups: BC_0389, BC_0390, BC_0391, BC_0392, BC_0394
Mixed, incl. RNA methyltransferase activity, and Ribosome biogenesis: BC_0060, BC_0061, BC_0062, BC_0065, BC_0066, hslO, cysE, cysS, mrnC, rlmB, BC_0113, BC_0114, BC_2034, BC_3039, BC_3844, BC_3873, BC_4182, BC_4286, BC_4287, BC_4380, BC_4381, BC_4382, BC_4695, trmB
Mostly uncharacterized, incl. RNA capping, and UTP metabolic process: BC_0060, BC_0061, BC_0062, BC_0065, BC_0066, hslO, BC_2034, BC_3844, BC_3873, BC_4182, BC_4286, BC_4287, BC_4380, BC_4381, BC_4382
Mixed, incl. Serine hydrolase activity: BC_1105, BC_1106, BC_1107, BC_1108, BC_1109
Mixed, incl. LD-carboxypeptidase N-terminal domain, and Oxidoreductase activity, acting on NAD(P)H, nitrogenous group as acceptor: BC_1948, BC_1949, BC_1950, BC_1951, BC_3390
Mixed, incl. RNA capping, and GTPase regulator activity: BC_2034, BC_3844, BC_4182, BC_4380, BC_4381, BC_4382
Mostly uncharacterized, incl. Aminoacyl-tRNA editing domain, and Transglycosylase associated protein: BC_0549, BC_0550, BC_1456, BC_1457, BC_1459, BC_2211, BC_2212, BC_2213, BC_2887, BC_2888, BC_2890, BC_2892, ybaK, BC_3318, BC_3319, BC_4364, BC_4370, BC_4396, BC_4656, BC_4860, BC_4861
Mostly uncharacterized, incl. Aminoacyl-tRNA editing domain, and Transglycosylase associated protein: BC_0549, BC_0550, BC_2887, BC_2888, BC_2890, BC_2892, ybaK, BC_3318, BC_3319, BC_4396, BC_4656
Mostly uncharacterized, incl. Transglycosylase associated protein: BC_0549, BC_0550, BC_2887, BC_2888, BC_2890, BC_2892
Mixed, incl. Aminoacyl-tRNA editing domain, and Ubiquitin-like modifier activating enzyme activity: ybaK, BC_3318, BC_3319, BC_4396, BC_4656
Mostly uncharacterized, incl. Nitrogen utilization: BC_1456, BC_1457, BC_1459, BC_2211, BC_2212, BC_2213, BC_4364
Mixed, incl. Transposition, and DNA integration: tnpA, BC_0600, BC_1551, BC_1552, BC_1824, BC_1825, BC_2342, BC_2343, BC_2344, BC_2345, BC_2346, BC_2490, BC_2491, BC_2606, BC_2607, BC_2608, BC_2610, vat, BC_2612, BC_2614, BC_2615, BC_2617, BC_2818, BC_2819, BC_2820, BC_2821, BC_3258, BC_3259, BC_3260, BC_3261, BC_3262, BC_3263, BC_4803, BC_5108, BC_5109, BC_5110, BC_5111, BC_5112, BC_5113, BC_5179, BC_5180, cspC, BC_5194, BC_5195
Mixed, incl. Transposition, and DNA integration: tnpA, BC_0600, BC_1551, BC_1552, BC_1824, BC_1825, BC_2342, BC_2343, BC_2344, BC_2345, BC_2346, BC_2490, BC_2491, BC_2606, BC_2607, BC_2608, BC_2610, vat, BC_2612, BC_2614, BC_2615, BC_2617, BC_2818, BC_2819, BC_2820, BC_2821, BC_4803, BC_5108, BC_5109, BC_5110, BC_5111, BC_5112, BC_5113, BC_5179, BC_5180, cspC, BC_5194, BC_5195
Mixed, incl. Transposition, and Domain of Unknown Function (DUF1540): tnpA, BC_0600, BC_1551, BC_1552, BC_2606, BC_2607, BC_2608, BC_2610, vat, BC_2612, BC_2614, BC_2615, BC_2617, BC_5108, BC_5109, BC_5110, BC_5111, BC_5112, BC_5113, cspC, BC_5194, BC_5195
Mixed, incl. Transposition, and Cold shock, CspA: tnpA, BC_0600, BC_1551, BC_1552, BC_5108, BC_5109, BC_5110, BC_5111, BC_5112, BC_5113, cspC, BC_5194, BC_5195
